Pathway: Glutathione metabolism - Corynebacterium freiburgense
KEGG pathway cfg00480
Organism: Corynebacterium freiburgense (Prokaryotes > Bacteria > Actinomycetota > Corynebacterium)
The steps and any description are KEGG's general ones. This genome's genes are matched to them by orthology.
Class: Metabolism > Metabolism of other amino acids

Reactions:
  L-Glutamate => gamma-L-Glutamyl-L-cysteine. ATP + L-Glutamate + L-Cysteine <=> ADP + Orthophosphate + gamma-L-Glutamyl-L-cysteine (R00894, EC 6.3.2.2). Catalysed by glutamate---cysteine ligase / carboxylate-amine ligase: ybdK (CFREI_12330).
  5-Oxoproline => L-Glutamate. ATP + 5-Oxoproline + 2 H2O <=> ADP + Orthophosphate + L-Glutamate (R00251, EC 3.5.2.9). Catalysed by 5-oxoprolinase (ATP-hydrolysing) subunit A: CFREI_04510.
  Glutathione => Glutathione disulfide. Hydrogen peroxide + 2 Glutathione <=> Glutathione disulfide + 2 H2O (R00274, EC 1.11.1.9). Catalysed by glutathione peroxidase: gpx1 (CFREI_11745).
  Cys-Gly => Glycine + L-Cysteine. Cys-Gly + H2O <=> L-Cysteine + Glycine (R00899, EC 3.4.11.1, 3.4.11.2). Catalysed by leucyl aminopeptidase: pepA (CFREI_09615); aminopeptidase N: pepN2 (CFREI_10780).
  R-S-Cysteinylglycine => S-Substituted L-cysteine + Glycine. R-S-Cysteinylglycine + H2O <=> S-Substituted L-cysteine + Glycine (R04951, EC 3.4.11.1, 3.4.11.2). Catalysed by leucyl aminopeptidase: pepA; aminopeptidase N: pepN2.
  NADP+ => NADPH. Isocitrate + NADP+ <=> 2-Oxoglutarate + CO2 + NADPH + H+ (R00267, EC 1.1.1.42). Catalysed by isocitrate dehydrogenase: icd (CFREI_02530).
  NADP+ => NADPH. 6-Phospho-D-gluconate + NADP+ <=> D-Ribulose 5-phosphate + CO2 + NADPH + H+ (R01528, EC 1.1.1.44). Catalysed by 6-phosphogluconate dehydrogenase: gndA (CFREI_06490).
  NADP+ => NADPH. beta-D-Glucose 6-phosphate + NADP+ <=> D-Glucono-1,5-lactone 6-phosphate + NADPH + H+ (R02736, EC 1.1.1.363, 1.1.1.49). Catalysed by glucose-6-phosphate 1-dehydrogenase: zwf (CFREI_07145).
  Putrescine => Spermidine. S-Adenosylmethioninamine + Putrescine <=> 5'-Methylthioadenosine + Spermidine (R01920, EC 2.5.1.16). Catalysed by spermidine synthase: speE (CFREI_04975).
  Cadaverine => Aminopropylcadaverine. S-Adenosylmethioninamine + Cadaverine <=> 5'-Methylthioadenosine + Aminopropylcadaverine (R08359, EC 2.5.1.16). Catalysed by spermidine synthase: speE.
